Organism: Spirodela polyrhiza
Source: MapMan bin assignment (PLAZA 5.0)

Genes assigned to this bin (1):
- Spipo2G0074300

MapMan bin: Redox homeostasis > ascorbate-based redox regulation > ascorbate metabolism > L-galactose biosynthesis pathway > L-galactose-1-phosphate phosphatase (VTC4)
Identifier: 10.5.6.1.6
Parent bin: Redox homeostasis > ascorbate-based redox regulation > ascorbate metabolism > L-galactose biosynthesis pathway
